L-proline biosynthesis in Caulobacter mirabilis

Class: Amino-acid biosynthesis. Proteins placed by automatic annotation (unreviewed entries).

Sub-pathway: L-glutamate 5-semialdehyde from L-glutamate
Step 1 of 2: glutamate 5-kinase (EC 2.7.2.11). Genes: proB (CSW64_01720, A0A2D2AT98)
  L-glutamate + ATP = L-glutamyl 5-phosphate + ADP [RHEA:14877]
Step 2 of 2: glutamate-5-semialdehyde dehydrogenase (EC 1.2.1.41). Genes: proA (CSW64_01715, A0A2D2ATC3)
  L-glutamate 5-semialdehyde + phosphate + NADP(+) = L-glutamyl 5-phosphate + NADPH + H(+) [RHEA:19541]

Sub-pathway: L-proline from L-glutamate 5-semialdehyde
Step 1 of 1: pyrroline-5-carboxylate reductase (EC 1.5.1.2). Genes: proC (CSW64_17685, A0A2D2B1G0)
  L-proline + NAD(+) = (S)-1-pyrroline-5-carboxylate + NADH + 2 H(+) [RHEA:14105]
  L-proline + NADP(+) = (S)-1-pyrroline-5-carboxylate + NADPH + 2 H(+) [RHEA:14109]
